Organism: Linum usitatissimum
Source: FlaxCyc enzyme list, placed on PMN pathways by enzyme name (computationally predicted pathway/genome database)

Steps:
1. 5,6,7,8-tetrahydrobiopterin + L-tyrosine + dioxygen => L-dopa + 4a-hydroxy-L-erythro-5,6,7,8-tetrahydrobiopterin (EC 1.14.16.2)
   no enzyme is linked to this step in the database
2. L-dopa + 2-oxoglutarate <=> 3-(3,4-dihydroxyphenyl)pyruvate + L-glutamate (EC 2.6.1.49)
   no enzyme is linked to this step in the database
3. 3-(3,4-dihydroxyphenyl)pyruvate + NAD(P)H + H+ => (R)-3-(3,4-dihydroxyphenyl)lactate + NAD(P)+ (EC 1.1.1.237)
   enzyme: hydroxyphenyllactate dehydrogenase, encoded by LUS10025795.G, LUS10025796.G, LUS10035866.G, LUS10035867.G, LUS10037552.G, LUS10011442.G
4. (R)-3-(3,4-dihydroxyphenyl)lactate + (E)-caffeoyl-CoA => rosmarinate + coenzyme A (EC 2.3.1.140)
   no enzyme is linked to this step in the database
5. L-phenylalanine => trans-cinnamate + ammonium (EC 4.3.1.25, 4.3.1.24)
   enzyme: phenylalanine ammonia-lyase, encoded by LUS10040416.G, LUS10001405.G, LUS10013805.G, LUS10023531.G, LUS10026518.G
6. H+ + trans-cinnamate + dioxygen + NADPH => H2O + NADP+ + 4-coumarate (EC 1.14.13.11)
   enzyme: cinnamate 4-hydroxylase, encoded by LUS10034449.G, LUS10019110.G, LUS10021671.G, LUS10035011.G, LUS10027598.G
7. 4-coumarate + coenzyme A + ATP => (E)-4-coumaroyl-CoA + AMP + diphosphate (EC 6.2.1.12)
   enzyme: 4-coumarate--CoA ligase, encoded by LUS10005390.G, LUS10031367.G, LUS10020787.G, LUS10024123.G, LUS10007369.G, LUS10008677.G, LUS10036994.G, LUS10010956.G, LUS10026143.G
8. (R+)-3-(4-hydroxyphenyl)lactate + (E)-4-coumaroyl-CoA => 4-coumaroyl-4'-hydroxyphenyllactate + coenzyme A (EC 2.3.1.-)
   no enzyme is linked to this step in the database
9. 4-coumaroyl-4'-hydroxyphenyllactate + a reduced [NADPH-hemoprotein reductase] + dioxygen => 4-coumaroyl-3',4'-dihydroxyphenyllactate + an oxidized [NADPH-hemoprotein reductase] + H2O (EC 1.14.14.-)
   no enzyme is linked to this step in the database
10. 4-coumaroyl-3',4'-dihydroxyphenyllactate + a reduced [NADPH-hemoprotein reductase] + dioxygen => rosmarinate + an oxidized [NADPH-hemoprotein reductase] + H2O (EC 1.14.14.-)
   no enzyme is linked to this step in the database
11. 4-coumaroyl-4'-hydroxyphenyllactate + a reduced [NADPH-hemoprotein reductase] + dioxygen => caffeoyl-4'-hydroxyphenyllactate + an oxidized [NADPH-hemoprotein reductase] + H2O (EC 1.14.14.-)
   no enzyme is linked to this step in the database
   follows step 8
12. caffeoyl-4'-hydroxyphenyllactate + a reduced [NADPH-hemoprotein reductase] + dioxygen => rosmarinate + an oxidized [NADPH-hemoprotein reductase] + H2O (EC 1.14.14.-)
   no enzyme is linked to this step in the database
13. L-tyrosine + 2-oxoglutarate <=> 3-(4-hydroxyphenyl)pyruvate + L-glutamate (EC 2.6.1.1, 2.6.1.57, 2.6.1.5, 2.6.1.27)
   enzyme: tyrosine aminotransferase, encoded by LUS10015023.G, LUS10017703.G, LUS10006199.G, LUS10017704.G, LUS10017705.G, LUS10033661.G, LUS10033660.G, LUS10033659.G, LUS10032654.G, LUS10018626.G, LUS10013676.G, LUS10017934.G, LUS10023117.G, LUS10036846.G, LUS10038899.G, LUS10039861.G, LUS10011479.G
14. 3-(4-hydroxyphenyl)pyruvate + NAD(P)H + H+ => (R+)-3-(4-hydroxyphenyl)lactate + NAD(P)+ (EC 1.1.1.237)
   enzyme: (R+)-3-(4-hydroxyphenyl)lactate:NADP+ oxidoreductase, encoded by LUS10025795.G, LUS10025796.G, LUS10035866.G, LUS10035867.G, LUS10037552.G, LUS10011442.G

Genes (42): LUS10025795.G, LUS10025796.G, LUS10035866.G, LUS10035867.G, LUS10037552.G, LUS10011442.G, LUS10040416.G, LUS10001405.G, LUS10013805.G, LUS10023531.G, LUS10026518.G, LUS10034449.G, LUS10019110.G, LUS10021671.G, LUS10035011.G, LUS10027598.G, LUS10005390.G, LUS10031367.G, LUS10020787.G, LUS10024123.G, LUS10007369.G, LUS10008677.G, LUS10036994.G, LUS10010956.G, LUS10026143.G, LUS10015023.G, LUS10017703.G, LUS10006199.G, LUS10017704.G, LUS10017705.G, LUS10033661.G, LUS10033660.G, LUS10033659.G, LUS10032654.G, LUS10018626.G, LUS10013676.G, LUS10017934.G, LUS10023117.G, LUS10036846.G, LUS10038899.G, LUS10039861.G, LUS10011479.G

The pathway described above is: superpathway of rosmarinic acid biosynthesis

Identifier: PWY-5071
Pathway class: Cinnamate Biosynthesis
Sub-pathways: rosmarinic acid biosynthesis II; rosmarinic acid biosynthesis I
Linked pathways: L-tyrosine -> L-tyrosine biosynthesis II
Expected taxonomic range: Tracheophyta
Expected taxonomic range: Tracheophyta
References: PMID 12482446, 12721853, 11943155, 5484678, 15284489, 16133208, 7948897

Summary (from the reference record of this pathway):
General background: This superpathway illustrates the metabolic steps of the rosmarinic acid biosynthesis. Rosmarinic acid (RA) is an ester of caffeic acid and 3,4-dihydrophenyllactic acid and is widely spread in species of the Lamiaceae and Boraginaceae [PMID 12482446] but also occurs in lower plants such as ferns and hornworts [PMID 12721853]. Beside rosmarinic acid its 3'-O-β-glucoside (rosmarinic acid 3'-O-β-glucoside) has been identified in the hornwort Anthoceros agrestis [PMID 16133208] accumulating up to 1% of the cell dry weight. Other rosmarinic acid derivatives of biological importance are lithospermic acid, a conjugate of rosmarinic acid and caffeic acid, and lithospermic acid B a dimer of rosmarinic acid [PMID 12482446]. The biosynthesis of rosmarinic acid has been extensively studied for two reasons. Rosmarinic acid has been shown to be a useful compound with regard to medicine virtue and as food additive. In addition, RA is considered as a preformed, constitutively accumulated compound involved in the defense against microbes. The other reason was the challenge to unravel the interesting biosynthesis consisting of two parallel biosynthetic pathways that have to be regulated in a coordinated manner [PMID 11943155]. About the pathway: RA biosynthesis has been first investigated in Mentha arvense and Mentha piperita [PMID 5484678] confirming the involvement of two parallel pathways for the making of rosmarinic acid. The metabolic origin for the formation of the two crucial compounds coumaroyl-CoA and 4-hydroxyphenyllactate was identified as L-phenylalanine and L-tyrosine, respectively. The most experimental support for the RA biosynthesis has been obtained from species of the Lamiaceae family (Coleus blumei, Anchusa officinalis) elucidating the detailed enzymatic steps resulting in the formation of RA (rosmarinic acid biosynthesis I) [PMID 12482446]. Coumaroyl-CoA is one of the essential components being used for the assembly of rosmarinic acid. It is derived from L-phenylalanine in three well characterized enzymatic steps in plants catalyzed by L-phenylalanine-ammonia-lyase (PAL), cinnamic acid 4-hydroxylase (C4H) and 4-coumaric acid-CoA ligase (4CL) (compare phenylpropanoid biosynthesis, initial reactions). The other metabolic branch contributing to the biosynthesis of RA originates from L-tyrosine resulting in the formation of 4-hydroxyphenyllactate (4HPL). The two moieties of the parallel pathways are connected by rosmarinic acid synthase (RAS) catalyzing a transesterification reaction. The RAS accepted caffeoyl-CoA and 3,4-dihydroxyphenyllactic acid (DHPL) resulting in the formation of rosmarinic acid. It should be noted that only the R(+)-stereoisomer of 3,4-dihydroxyphenyllactic acid is accepted by the RAS. On the other side 4-coumaroyl-CoA and either DHPL or its monohydroxylated isomer, 4-hydroxyphenyllactic acid (pHPL) was converted to their corresponding coumaroyl-hydroxyphenyllactates. The enzymatic capability of RAS and the precedent enzyme hydroxypuruvate reductase [PMID 15284489] to accept different substrates (mono- or dihydroxylated forms of phenyllactates/phenylacetates) prompted the proposition for a potential second biosynthetic route for RA (rosmarinic acid biosynthesis II). The enzyme catalyzing the entry step into this potential pathway is tyrosine hydroxylase (EC 1.14.16.2) and has been purified from Portulaca grandiflora. The formation of L-3,4-dihydroxyphenylalanine (DOPA) can also be accomplished by the action of polyphenol oxidases (EC 1.10.3.1) (e.g. [PMID 7948897]). It is not known precisely at what stage or order in the rosmarinic acid biosynthesis the two hydroxygroups in the 3- and 3'-position of the phenolic rings of 4-coumaroyl-4'-hydroxyphenyllactate are introduced. These two last steps are catalyzed by two separate cytochrome P450 dependent monooxygenases introducing hydroxyl groups to the 3- and 3'-position of 4-coumaroyl-4'-hydroxyphenyllactate [PMID 11943155]. Whereas the 3-hydroxylation of this hydroxycinnamic acid ester has been established the 3'-hydroxylation has yet to be fully characterized.
